Polypeptide chain elongation in Pluralibacter gergoviae

Class: Protein biosynthesis. Proteins placed by automatic annotation (unreviewed entries).

Other members. Genes: efp (ABW06_07760, A0A089QYN1)
